Pathway: Glycerolipid metabolism - Leadbettera azotonutricia
KEGG pathway taz00561
Organism: Leadbettera azotonutricia (Prokaryotes > Bacteria > Spirochaetota > Leadbettera)
Genes are placed on KEGG's reference pathway by orthology. The organism may not use every step.
Class: Metabolism > Lipid metabolism

Acylglycerol degradation (module M00098, partly present)
1. Triacylglycerol => 1,2-Diacyl-sn-glycerol. Triacylglycerol + H2O <=> 1,2-Diacyl-sn-glycerol + Fatty acid (R02250, EC 3.1.1.3). Catalysed by triacylglycerol lipase: TREAZ_2354.
2. 1,2-Diacyl-sn-glycerol => 1-Acylglycerol. 1,2-Diacyl-sn-glycerol + H2O <=> 1-Acylglycerol + Fatty acid (R02687, EC 3.1.1.3). Catalysed by triacylglycerol lipase: TREAZ_2354.
3. 1-Acylglycerol => Glycerol. Reaction R01351. No gene is listed for this step.

Further reactions
  1-Acyl-sn-glycerol 3-phosphate => Phosphatidate. Phosphatidate + CoA <=> 1-Acyl-sn-glycerol 3-phosphate + Acyl-CoA (R02241, EC 2.3.1.51). Catalysed by 1-acyl-sn-glycerol-3-phosphate acyltransferase: TREAZ_3635.
  Glycerol => sn-Glycerol 3-phosphate. ATP + Glycerol <=> ADP + sn-Glycerol 3-phosphate (R00847, EC 2.7.1.30). Catalysed by glycerol kinase: glpK (TREAZ_3205).
  Digalactosyl-diacylglycerol => 1,2-Diacyl-3-beta-D-galactosyl-sn-glycerol. Digalactosyl-diacylglycerol + H2O <=> 1,2-Diacyl-3-beta-D-galactosyl-sn-glycerol + D-Galactose (R04470, EC 3.2.1.22). Catalysed by alpha-galactosidase: TREAZ_0745, TREAZ_0999; alpha-galactosidase: TREAZ_2287, TREAZ_2577.
  1,2-Diacyl-sn-glycerol => 1,2-Diacyl-3-alpha-D-glucosyl-sn-glycerol. UDP-glucose + 1,2-Diacyl-sn-glycerol <=> UDP + 1,2-Diacyl-3-alpha-D-glucosyl-sn-glycerol (R10850, EC 2.4.1.337). Catalysed by 1,2-diacylglycerol 3-alpha-glucosyltransferase: TREAZ_3603.
  Glycerone => Glycerone phosphate. Phosphoenolpyruvate + Glycerone <=> Pyruvate + Glycerone phosphate (R01012, EC 2.7.1.121). Catalysed by phosphoenolpyruvate---glycerone phosphotransferase subunit DhaK: TREAZ_0193, TREAZ_3644; phosphoenolpyruvate---glycerone phosphotransferase subunit DhaL: TREAZ_0192, TREAZ_3643.
  D-Glyceraldehyde <=> D-Glycerate. D-Glyceraldehyde + NAD+ + H2O <=> D-Glycerate + NADH + H+ (R01752, EC 1.2.1.3). Catalysed by aldehyde dehydrogenase (NAD+): TREAZ_1835.
  D-Glycerate => 2-Phospho-D-glycerate. D-Glycerate + ATP <=> 2-Phospho-D-glycerate + ADP (R08572, EC 2.7.1.165). Catalysed by glycerate 2-kinase: TREAZ_1503.
  Glycerol <=> D-Glyceraldehyde. Glycerol + NADP+ <=> D-Glyceraldehyde + NADPH + H+ (R01041, EC 1.1.1.2). Catalysed by alcohol dehydrogenase (NADP+): TREAZ_1414.
